Tetrahydrofolylpolyglutamate biosynthesis in Trichophyton tonsurans CBS 112818

Class: Cofactor biosynthesis. Proteins placed by automatic annotation (unreviewed entries).

Member: tetrahydrofolate synthase (EC 6.3.2.17). Genes: TESG_04665 (F2S104), TESG_05848 (F2S4H6)
  (6S)-5,6,7,8-tetrahydrofolyl-(gamma-L-Glu)(n) + L-glutamate + ATP = (6S)-5,6,7,8-tetrahydrofolyl-(gamma-L-Glu)(n+1) + ADP + phosphate + H(+) [RHEA:10580]
Member: dihydrofolate synthase (EC 6.3.2.12). Genes: TESG_01511 (F2RRS3)
  7,8-dihydropteroate + L-glutamate + ATP = 7,8-dihydrofolate + ADP + phosphate + H(+) [RHEA:23584]
